Organism: Eragrostis curvula
Source: MapMan bin assignment (PLAZA 5.0)

Genes assigned to this bin (4):
EJB05_06341, EJB05_06343, EJB05_23345, EJB05_55822

MapMan bin: Multi-process regulation > Programmed Cell Death (PCD) system > vacuole-mediated cell death > metacaspase-like regulator (MCP1)
Identifier: 27.2.4.2
Parent bin: Multi-process regulation > Programmed Cell Death (PCD) system > vacuole-mediated cell death
